One subsystem of Gut microbiome atlas model msp_0476, a genome-scale metabolic model of Muribaculaceae bacterium sp5 (metagenomic species pangenome msp_0476): 8 reactions.
The model file names no subsystems; reactions are grouped by the subsystem or pathway that their identifiers have in BiGG, VMH, KEGG or MetaCyc, so a group may be only a fragment of its pathway.

1. ATP:pyruvate,orthophosphate phosphotransferase, EC 2.7.9.1
   PPi + AMP + Phosphoenolpyruvate -> ATP + Phosphate + Pyruvate + H+  (cytosol)

2. (S)-Malate:NADP+ oxidoreductase(oxaloacetate-decarboxylating), EC 1.1.1.38, 1.1.1.39, 1.1.1.40, 4.1.1.3
   NAD + L-Malate <-> NADH + CO2 + Pyruvate  (cytosol)

3. (S)-Malate:NADP+ oxidoreductase(oxaloacetate-decarboxylating), EC 1.1.1.38, 1.1.1.39, 1.1.1.40, 4.1.1.3
   NADP + L-Malate <-> NADPH + CO2 + Pyruvate  (cytosol)

4. (R)-Lactate:NAD+ oxidoreductase, EC 1.1.1.28
   NADH + Pyruvate + H+ -> NAD + D-Lactate  (cytosol)

5. Oxaloacetate carboxy-lyase, EC 4.1.1.3
   Oxaloacetate + H+ -> CO2 + Pyruvate  (cytosol)

6. Acetyl-CoA hydrolase, EC 3.1.2.1
   H2O + Acetyl-CoA -> CoA + Acetate + H+  (cytosol)

7. S-(2-Hydroxyacyl)glutathione hydrolase, EC 3.1.2.6
   H2O + (R)-S-Lactoylglutathione -> GSH + H+ + D-Lactate  (cytosol)

8. (R)-S-Lactoylglutathione methylglyoxal-lyase (isomerizing), EC 4.4.1.5
   (R)-S-Lactoylglutathione -> GSH + 2-Oxopropanal  (cytosol)

Subsystem: Pyruvate metabolism